Glycosphingolipid biosynthesis - globo and isoglobo series - Phragmites australis (common reed)
KEGG pathway paua00603
Organism: Phragmites australis (common reed) (Eukaryotes > Plants > Monocots > Grass family)
Genes are placed on KEGG's reference pathway by orthology. The organism may not use every step.
Class: Metabolism > Glycan biosynthesis and metabolism

[Reactions]
Lactosylceramide => Globotriaosylceramide. UDP-D-galactose + Lactosylceramide <=> UDP + Globotriaosylceramide (R05960, EC 2.4.1.228). Catalysed by lactosylceramide 4-alpha-galactosyltransferase: 133923589.
Globotriaosylceramide => Lactosylceramide. H2O + Globotriaosylceramide <=> D-Galactose + Lactosylceramide (R05961, EC 3.2.1.22). Catalysed by alpha-galactosidase: 133892587, 133892780, 133901507, 133903448, 133903583, 133907353.
Globoside => Globotriaosylceramide. H2O + Globoside <=> N-Acetyl-D-galactosamine + Globotriaosylceramide (R05963, EC 3.2.1.52). Catalysed by hexosaminidase: 133884642, 133890023, 133910193, 133916627, 133928305.
Globoside => IV4-alpha-Gal-Gb4Cer. UDP-D-galactose + Globoside <=> UDP + IV4-alpha-Gal-Gb4Cer (R11376, EC 2.4.1.228). Catalysed by lactosylceramide 4-alpha-galactosyltransferase: 133923589.
NORint => NOR2 antigen. UDP-D-galactose + NORint <=> UDP + NOR2 antigen (R11377, EC 2.4.1.228). Catalysed by lactosylceramide 4-alpha-galactosyltransferase: 133923589.
